Path2Models BMID000000142533: Glucosinolate biosynthesis
Organism: Gloeocapsa sp. PCC 7428
3 reactions and 2 genes.
The model assigns no subsystems; reactions are grouped by the KEGG pathway of their KEGG reaction, so a group may be only a fragment of its pathway. Arrows are two-way because the pipeline did not curate directions.

reaction | equation | compartment | EC | gene rule | PMID
MNXR32586_i: L-Valine:2-oxoglutarate aminotransferase | 3-methyl-2-oxobutanoate + L-glutamate <-> L-valine zwitterion + 2-oxoglutarate | intracellular | 2.6.1.42, 2.6.1.6 | Glo7428_2782 or Glo7428_2166 | -
MNXR31743_i: L-Isoleucine:2-oxoglutarate aminotransferase | 2-oxoglutarate + L-isoleucine zwitterion <-> (S)-3-methyl-2-oxovalerate + L-glutamate | intracellular | 2.6.1.42, 2.6.1.67 | Glo7428_2782 | -
MNXR31792_i: L-Leucine:2-oxoglutarate aminotransferase | 4-methyl-2-oxopentanoate + L-glutamate <-> L-leucine zwitterion + 2-oxoglutarate | intracellular | 2.6.1.42, 2.6.1.6, 2.6.1.67 | Glo7428_2782 | -